MapMan bin: Protein biosynthesis > organelle machinery > mitochondrial ribosome biogenesis > small ribosomal subunit proteome > component mS80
Species: Manihot esculenta
Database: MapMan bin assignment (MapMan store resource 540)
Identifier: 17.6.1.3.30
Parent bin: Protein biosynthesis > organelle machinery > mitochondrial ribosome biogenesis > small ribosomal subunit proteome

Genes assigned to this bin (1):
- LOC110630067 (pentatricopeptide repeat-containing protein At3g02650, mitochondrial)
